Organism: Calamus simplicifolius
Source: MapMan bin assignment (PLAZA 5.0)

Genes assigned to this bin (6):
CALSI_Maker00015429, CALSI_Maker00048726, CALSI_Maker00037229, CALSI_Maker00011423, CALSI_Maker00027263, CALSI_Maker00044366

MapMan bin: Solute transport > carrier-mediated transport > CPA superfamily > CPA-2 family > proton:potassium cation antiporter (KEA)
Identifier: 24.2.8.2.2
Parent bin: Solute transport > carrier-mediated transport > CPA superfamily > CPA-2 family
